Organism: Spirodela polyrhiza
Source: MapMan bin assignment (MapMan store resource 545)

Kunitz (9):
spipo11g0005600 spipo11g0005800 spipo11g0020200 spipo11g0020300 spipo11g0050700 spipo11g0050800 spipo11g0050900 spipo25g0013800 spipo25g0014000

PR6 (16):
spipo2g0053300, spipo2g0053600, spipo2g0054600, spipo2g0054300, spipo2g0054100, spipo2g0052900, spipo2g0054700, spipo2g0054200, spipo2g0054800, spipo2g0053000, spipo2g0052800, spipo2g0053100, spipo2g0053400, spipo2g0053500, spipo2g0054000, spipo2g0054500

Cystatin (10):
spipo24g0011800, spipo2g0073600, spipo2g0074200, spipo3g0066400, spipo6g0013000, spipo9g0013800, spipo9g0014000, spipo9g0036400, spipo9g0036600, spipo9g0036700

MapMan bin: Protein homeostasis > proteolysis > protease inhibitor activities
Identifier: 19.4.6
Parent bin: Protein homeostasis > proteolysis
Child terms with annotated genes: Protein homeostasis > proteolysis > protease inhibitor activities > Kunitz protease inhibitor (9); Protein homeostasis > proteolysis > protease inhibitor activities > PR6 protease inhibitor (16); Protein homeostasis > proteolysis > protease inhibitor activities > Cystatin protease inhibitor (10)
